GRN: predicted functional interactions
Reactome functional interaction network. Organism: Homo sapiens.

- GRN has a predicted functional interaction (classifier score) with PSAP (0.94), TNFRSF1B (0.92).